Chorismate biosynthesis in Kitasatospora atroaurantiaca

Class: Metabolic intermediate biosynthesis. Proteins placed by automatic annotation (unreviewed entries).

Sub-pathway: chorismate from D-erythrose 4-phosphate and phosphoenolpyruvate
Step 1 of 7: 3-deoxy-7-phosphoheptulonate synthase (EC 2.5.1.54). Genes: FB465_1613 (A0A561EM10), FB465_3509 (A0A561ES57)
  D-erythrose 4-phosphate + phosphoenolpyruvate + H2O = 7-phospho-2-dehydro-3-deoxy-D-arabino-heptonate + phosphate [RHEA:14717]
Step 2 of 7: 3-dehydroquinate synthase (EC 4.2.3.4). Genes: aroB (FB465_6166, A0A561EZG0)
  7-phospho-2-dehydro-3-deoxy-D-arabino-heptonate = 3-dehydroquinate + phosphate [RHEA:21968]
Step 3 of 7: 3-dehydroquinate dehydratase (EC 4.2.1.10). Genes: aroQ (FB465_3504, A0A561ES60), aroQ (FB465_6167, A0A561EZG5)
  3-dehydroquinate = 3-dehydroshikimate + H2O [RHEA:21096]
Step 5 of 7: shikimate kinase (EC 2.7.1.71). Genes: aroK (FB465_6165, A0A561EZG1)
  shikimate + ATP = 3-phosphoshikimate + ADP + H(+) [RHEA:13121]
Step 6 of 7: 3-phosphoshikimate 1-carboxyvinyltransferase (EC 2.5.1.19). Genes: aroA (FB465_3493, A0A561ES27), aroA (FB465_4524, A0A561EUY1)
  3-phosphoshikimate + phosphoenolpyruvate = 5-O-(1-carboxyvinyl)-3-phosphoshikimate + phosphate [RHEA:21256]
Step 7 of 7: chorismate synthase (EC 4.2.3.5). Genes: aroC (FB465_3491, A0A561ES22), aroC (FB465_6164, A0A561EZG4)
  5-O-(1-carboxyvinyl)-3-phosphoshikimate = chorismate + phosphate [RHEA:21020]
